GMP biosynthesis in Microbacterium pseudoresistens

Class: Purine metabolism. Proteins placed by automatic annotation (unreviewed entries).

Sub-pathway: GMP from XMP (L-Gln route)
Step 1 of 1: GMP synthase (glutamine-hydrolyzing) (EC 6.3.5.2). Genes: guaA (BKA02_001705, A0A7Y9EX45)
  XMP + L-glutamine + ATP + H2O = GMP + L-glutamate + AMP + diphosphate + 2 H(+) [RHEA:11680]
